A KEGG organism pathway
Organism: Bacteroides caecimuris (Prokaryotes > Bacteria > Bacteroidota > Bacteroides)
The steps and any description are KEGG's general ones. This genome's genes are matched to them by orthology.
Only part of this genome's gene assignments is listed here.

Reaction sequence 1
1) D-Glucose 1-phosphate => dTDP-glucose. dTTP + D-Glucose 1-phosphate <=> Diphosphate + dTDP-glucose (R02328, EC 2.7.7.24). Catalysed by glucose-1-phosphate thymidylyltransferase: A4V03_13005.
2) dTDP-glucose => dTDP-4-oxo-6-deoxy-D-glucose. dTDP-glucose <=> dTDP-4-oxo-6-deoxy-D-glucose + H2O (R06513, EC 4.2.1.46). Catalysed by dTDP-glucose 4,6-dehydratase: A4V03_13010.
3) dTDP-4-oxo-6-deoxy-D-glucose <=> dTDP-4-dehydro-beta-L-rhamnose (R06514, EC 5.1.3.13). Catalysed by dTDP-4-dehydrorhamnose 3,5-epimerase: A4V03_08670.
4) dTDP-4-dehydro-beta-L-rhamnose => dTDP-L-rhamnose. dTDP-L-rhamnose + NADP+ <=> dTDP-4-dehydro-beta-L-rhamnose + NADPH + H+ (R02777, EC 1.1.1.133). Catalysed by dTDP-4-dehydrorhamnose reductase: A4V03_12520.

Further reactions
* D-Glucose 1-phosphate <=> D-Glucose 6-phosphate (R08639, EC 5.4.2.2). Catalysed by phosphoglucomutase: A4V03_11580.
* 1D-myo-Inositol 3-phosphate => myo-Inositol. 1D-myo-Inositol 3-phosphate + H2O <=> myo-Inositol + Orthophosphate (R01187, EC 3.1.3.25). Catalysed by myo-inositol-1(or 4)-monophosphatase: A4V03_16795.
* D-Glucose => D-Glucose 6-phosphate. ATP + D-Glucose <=> ADP + D-Glucose 6-phosphate (R00299, EC 2.7.1.2). Catalysed by glucokinase: A4V03_04705, A4V03_15525, A4V03_19015.

This pathway is Streptomycin biosynthesis - Bacteroides caecimuris.
KEGG pathway bcae00521
Class: Metabolism > Biosynthesis of other secondary metabolites

Modules complete in this genome
* dTDP-L-Rha biosynthesis, Glc-1P => dTDP-L-Rha (M00793)
